Ligand: inhbab
Organism: Danio rerio

Receptors in cell-cell communication lists:
acvr1ba+acvr2aa: listed by CellChatDB; ACTIVIN signalling; secreted signaling; KEGG: mmu04350
acvr1ba+acvr2ab: listed by CellChatDB; ACTIVIN signalling; secreted signaling; KEGG: mmu04350
acvr1ba+acvr2ba: listed by CellChatDB; ACTIVIN signalling; secreted signaling; KEGG: mmu04350
acvr1ba+acvr2bb: listed by CellChatDB; ACTIVIN signalling; secreted signaling; KEGG: mmu04350
acvr1bb+acvr2aa: listed by CellChatDB; ACTIVIN signalling; secreted signaling; KEGG: mmu04350
acvr1bb+acvr2ab: listed by CellChatDB; ACTIVIN signalling; secreted signaling; KEGG: mmu04350
acvr1bb+acvr2ba: listed by CellChatDB; ACTIVIN signalling; secreted signaling; KEGG: mmu04350
acvr1bb+acvr2bb: listed by CellChatDB; ACTIVIN signalling; secreted signaling; KEGG: mmu04350